NAD(+) biosynthesis in Aspergillus novofumigatus IBT 16806

Class: Cofactor biosynthesis. Proteins placed by automatic annotation (unreviewed entries).

Sub-pathway: nicotinate D-ribonucleotide from nicotinate
Step 1 of 1: nicotinate phosphoribosyltransferase (EC 6.3.4.21). Genes: P174DRAFT_445265 (A0A2I1BY93)
  5-phospho-alpha-D-ribose 1-diphosphate + nicotinate + ATP + H2O = nicotinate beta-D-ribonucleotide + ADP + phosphate + diphosphate [RHEA:36163]

Sub-pathway: quinolinate from L-kynurenine
Step 1 of 3: kynurenine 3-monooxygenase (EC 1.14.13.9). Genes: BNA4 (P174DRAFT_387192, A0A2I1CDE8)
  L-kynurenine + NADPH + O2 + H(+) = 3-hydroxy-L-kynurenine + NADP(+) + H2O [RHEA:20545]
Step 2 of 3: kynureninase (EC 3.7.1.3). Genes: BNA5 (P174DRAFT_437275, A0A2I1CMJ1)
  L-kynurenine + H2O = anthranilate + L-alanine + H(+) [RHEA:16813]
  3-hydroxy-L-kynurenine + H2O = 3-hydroxyanthranilate + L-alanine + H(+) [RHEA:25143]
Step 2 of 3: kynureninase (EC 3.7.1.3). Genes: BNA5 (P174DRAFT_442674, A0A2I1C5F3)
  3-hydroxy-L-kynurenine + H2O = 3-hydroxyanthranilate + L-alanine + H(+) [RHEA:25143]
  L-kynurenine + H2O = anthranilate + L-alanine + H(+) [RHEA:16813]
Step 3 of 3: 3-hydroxyanthranilate 3,4-dioxygenase (EC 1.13.11.6). Genes: BNA1 (P174DRAFT_506563, A0A2I1C056), BNA1 (P174DRAFT_438084, A0A2I1CPT6)
  3-hydroxyanthranilate + O2 = (2Z,4Z)-2-amino-3-carboxymuconate 6-semialdehyde [RHEA:17953]

Sub-pathway: nicotinate D-ribonucleotide from quinolinate
Step 1 of 1: nicotinate-nucleotide diphosphorylase (carboxylating) (EC 2.4.2.19). Genes: P174DRAFT_462132 (A0A2I1C1S8)
  nicotinate beta-D-ribonucleotide + CO2 + diphosphate = quinolinate + 5-phospho-alpha-D-ribose 1-diphosphate + 2 H(+) [RHEA:12733]

Sub-pathway: deamido-NAD(+) from nicotinate D-ribonucleotide
Step 1 of 1: nicotinate-nucleotide adenylyltransferase (EC 2.7.7.18); nicotinamide-nucleotide adenylyltransferase (EC 2.7.7.1). Genes: P174DRAFT_459017 (A0A2I1CD00)
  nicotinate beta-D-ribonucleotide + ATP + H(+) = deamido-NAD(+) + diphosphate [RHEA:22860]
  beta-nicotinamide D-ribonucleotide + ATP + H(+) = diphosphate + NAD(+) [RHEA:21360]

Sub-pathway: NAD(+) from deamido-NAD(+) (L-Gln route)
Step 1 of 1: NAD(+) synthase (glutamine-hydrolyzing) (EC 6.3.5.1). Genes: P174DRAFT_84360 (A0A2I1CG84)
  deamido-NAD(+) + L-glutamine + ATP + H2O = L-glutamate + AMP + diphosphate + NAD(+) + H(+) [RHEA:24384]

Not placed at a step:
Other members. Genes: P174DRAFT_461527 (A0A2I1C624)
